Organism: Clostridium fessum. Proteins placed by automatic annotation (unreviewed entries).

Sub-pathway: N(2)-acetyl-L-ornithine from L-glutamate
Step 1 of 4: amino-acid N-acetyltransferase (EC 2.3.1.1); glutamate N-acetyltransferase (EC 2.3.1.35). Genes: argJ (C7U56_03185, A0A2T3FUK4)
  L-glutamate + acetyl-CoA = N-acetyl-L-glutamate + CoA + H(+) [RHEA:24292]
  N(2)-acetyl-L-ornithine + L-glutamate = N-acetyl-L-glutamate + L-ornithine [RHEA:15349]
Step 2 of 4: acetylglutamate kinase (EC 2.7.2.8). Genes: argB (C7U56_03180, A0A2T3FUK7)
  N-acetyl-L-glutamate + ATP = N-acetyl-L-glutamyl 5-phosphate + ADP [RHEA:14629]
Step 3 of 4: N-acetyl-gamma-glutamyl-phosphate reductase (EC 1.2.1.38). Genes: argC (C7U56_03190, A0A2T3FUL1)
  N-acetyl-L-glutamate 5-semialdehyde + phosphate + NADP(+) = N-acetyl-L-glutamyl 5-phosphate + NADPH + H(+) [RHEA:21588]
Step 4 of 4: acetylornithine transaminase (EC 2.6.1.11). Genes: argD (C7U56_03175, A0A2T3FUI2)
  N(2)-acetyl-L-ornithine + 2-oxoglutarate = N-acetyl-L-glutamate 5-semialdehyde + L-glutamate [RHEA:18049]

Sub-pathway: carbamoyl phosphate from bicarbonate
Step 1 of 1: carbamoyl-phosphate synthase (glutamine-hydrolyzing) (EC 6.3.5.5). Genes: carA (C7U56_06450, A0A2T3FQG1)
  hydrogencarbonate + L-glutamine + 2 ATP + H2O = carbamoyl phosphate + L-glutamate + 2 ADP + phosphate + 2 H(+) [RHEA:18633]
  L-glutamine + H2O = L-glutamate + NH4(+) [RHEA:15889]
Step 1 of 1: carbamoyl-phosphate synthase (glutamine-hydrolyzing) (EC 6.3.5.5); carbamoyl-phosphate synthase (ammonia) (EC 6.3.4.16). Genes: carB (C7U56_06445, A0A2T3FQH7)
  hydrogencarbonate + L-glutamine + 2 ATP + H2O = carbamoyl phosphate + L-glutamate + 2 ADP + phosphate + 2 H(+) [RHEA:18633]
  hydrogencarbonate + NH4(+) + 2 ATP = carbamoyl phosphate + 2 ADP + phosphate + 2 H(+) [RHEA:18029]

Sub-pathway: L-arginine from L-ornithine and carbamoyl phosphate
Step 2 of 3: argininosuccinate synthase (EC 6.3.4.5). Genes: argG (C7U56_03200, A0A2T3FUH9)
  L-citrulline + L-aspartate + ATP = 2-(N(omega)-L-arginino)succinate + AMP + diphosphate + H(+) [RHEA:10932]
Step 3 of 3: argininosuccinate lyase (EC 4.3.2.1). Genes: argH (C7U56_03195, A0A2T3FVN9)
  2-(N(omega)-L-arginino)succinate = fumarate + L-arginine [RHEA:24020]

Not placed at a step:
Other members. Genes: argR (C7U56_04330, A0A2T3FV48)

Pathway: L-arginine biosynthesis (amino-acid biosynthesis) in Clostridium fessum.
